Threonine and Lysine Metabolism in Gordonia sihwensis NBRC 108236
Subsystem of EMBL GEMs Gordonia sihwensis NBRC 108236, a genome-scale metabolic model of Gordonia sihwensis NBRC 108236. It holds 12 reactions and 15 genes.
The model file names no subsystems; reactions are grouped by the subsystem or pathway that their identifiers have in BiGG, VMH, KEGG or MetaCyc, so a group may be only a fragment of its pathway.

1. Aspartate kinase, EC 2.7.2.4
   L-Aspartate + ATP ⇌ 4-Phospho-L-aspartate + ADP  (cytosol)
   Genes: WP_039867782.1

2. Aspartate-semialdehyde dehydrogenase, EC 1.2.1.11
   L-Aspartate 4-semialdehyde + NADP+ + Phosphate ⇌ 4-Phospho-L-aspartate + H+ + NADPH  (cytosol)
   Genes: WP_006897385.1

3. Homoserine dehydrogenase (NADPH), EC 1.1.1.3
   L-Homoserine + NADP+ ⇌ L-Aspartate 4-semialdehyde + H+ + NADPH  (cytosol)
   Genes: WP_006896416.1

4. Dihydrodipicolinate synthase
   L-Aspartate 4-semialdehyde + Pyruvate → 2,3-Dihydrodipicolinate + H+ + 2 H2O  (cytosol)
   Genes: WP_006896248.1

5. Dihydrodipicolinate reductase (NADPH), EC 1.3.1.26
   2,3-Dihydrodipicolinate + H+ + NADPH → NADP+ + 2,3,4,5-Tetrahydrodipicolinate  (cytosol)
   Genes: WP_006896232.1

6. Tetrahydrodipicolinate succinylase, EC 2.3.1.117
   H2O + Succinyl-CoA + 2,3,4,5-Tetrahydrodipicolinate → CoA + N-Succinyl-2-L-amino-6-oxoheptanedioate  (cytosol)
   Genes: WP_045538229.1

7. Succinyldiaminopimelate transaminase, EC 2.6.1.17
   2-Oxoglutarate + N-Succinyl-LL-2,6-diaminoheptanedioate ⇌ L-Glutamate + N-Succinyl-2-L-amino-6-oxoheptanedioate  (cytosol)
   Genes: WP_006895843.1 or WP_039866699.1

8. Homoserine kinase, EC 2.7.1.39
   ATP + L-Homoserine → ADP + H+ + O-Phospho-L-homoserine  (cytosol)
   Genes: WP_039867429.1

9. Threonine synthase, EC 4.2.3.1
   H2O + O-Phospho-L-homoserine → Phosphate + L-Threonine  (cytosol)
   Genes: WP_006896415.1

10. Succinyl-diaminopimelate desuccinylase, EC 3.5.1.18
   H2O + N-Succinyl-LL-2,6-diaminoheptanedioate → LL-2,6-Diaminoheptanedioate + Succinate  (cytosol)
   Genes: WP_006894910.1 or WP_006895846.1 or WP_006897561.1

11. Diaminopimelate epimerase, EC 5.1.1.7
   LL-2,6-Diaminoheptanedioate ⇌ Meso-2,6-Diaminoheptanedioate  (cytosol)
   Genes: WP_006896272.1

12. Diaminopimelate decarboxylase, EC 4.1.1.20
   Meso-2,6-Diaminoheptanedioate + H+ → CO2 + L-Lysine  (cytosol)
   Genes: WP_006896417.1